Glycolysis / Gluconeogenesis in Ndongobacter massiliensis Marseille P3170
Subsystem of EMBL GEMs Ndongobacter massiliensis Marseille P3170, a genome-scale metabolic model of Ndongobacter massiliensis Marseille P3170. It holds 19 reactions and 25 genes.
The model file names no subsystems; reactions are grouped by the subsystem or pathway that their identifiers have in BiGG, VMH, KEGG or MetaCyc, so a group may be only a fragment of its pathway.

- Ethanol + NADP+ <-> Acetaldehyde + H+ + NADPH in the cytosol. Alcohol dehydrogenase (ethanol, NADP) (EC 1.1.1.1, 1.1.1.184, 1.1.1.2), encoded by WP_072514525.1.
- D-Glycerate 2-phosphate <-> H2O + Phosphoenolpyruvate in the cytosol. Enolase (EC 4.2.1.11), encoded by WP_072514411.1.
- ADP + H+ + Phosphoenolpyruvate -> ATP + Pyruvate in the cytosol. Pyruvate kinase (EC 2.7.1.40), encoded by WP_072515163.1 or WP_083430895.1.
- D-Glycerate 2-phosphate <-> 3-Phospho-D-glycerate in the cytosol. Phosphoglycerate mutase (EC 5.4.2.12), encoded by WP_072513957.1 or WP_072514135.1.
- 3-Phospho-D-glycerate + ATP <-> 3-Phospho-D-glyceroyl phosphate + ADP in the cytosol. Phosphoglycerate kinase (EC 2.7.2.3), encoded by WP_072514412.1.
- Glyceraldehyde 3-phosphate + NAD+ + Phosphate <-> 3-Phospho-D-glyceroyl phosphate + H+ + NADH in the cytosol. Glyceraldehyde-3-phosphate dehydrogenase (EC 1.2.1.59), encoded by WP_072514413.1.
- D-Fructose 6-phosphate <-> Dihydroxyacetone + Glyceraldehyde 3-phosphate in the cytosol. Fructose 6-phosphate aldolase (EC 4.1.2), encoded by WP_072514064.1.
- D-Fructose 1,6-bisphosphate <-> Dihydroxyacetone phosphate + Glyceraldehyde 3-phosphate in the cytosol. Fructose-bisphosphate aldolase (EC 4.1.2.13), encoded by WP_072513784.1 or WP_072513840.1.
- Dihydroxyacetone phosphate <-> Glyceraldehyde 3-phosphate in the cytosol. Triose-phosphate isomerase (EC 5.3.1.1), encoded by WP_072513839.1 or WP_072514412.1.
- D-Fructose 1,6-bisphosphate + H2O -> D-Fructose 6-phosphate + Phosphate in the cytosol. Fructose-bisphosphatase (EC 3.1.3.11), encoded by WP_072514674.1.
- ATP + D-Fructose 6-phosphate -> ADP + D-Fructose 1,6-bisphosphate + H+ in the cytosol. Phosphofructokinase (EC 2.7.1.11), encoded by WP_072513862.1 or WP_072513968.1.
- D-Glucose 6-phosphate <-> D-Fructose 6-phosphate in the cytosol. Glucose-6-phosphate isomerase (EC 5.3.1.9), encoded by WP_072513963.1.
- D-Glucose 6-phosphate + H2O -> D-Glucose + Phosphate in the cytosol. Glucose-6-phosphate phosphatase (EC 3.1.3.9), encoded by WP_072514153.1.
- ATP + D-Glucose -> ADP + D-Glucose 6-phosphate + H+ in the cytosol. Hexokinase (D-glucose:ATP) (EC 2.7.1.2), encoded by WP_072513936.1 or WP_072514282.1 or WP_072515037.1.
- Glycogen -> Branching glycogen in the cytosol. 1,4-alpha-glucan branching enzyme (glycogen -> bglycogen) (EC 2.4.1.18), no gene assigned.
- Branching glycogen + Phosphate -> D-Glucose 1-phosphate in the cytosol. Glycogen phosphorylase (EC 2.4.1.1), encoded by WP_072513783.1.
- ATP + D-Glucose 1-phosphate + H+ -> ADPglucose + Diphosphate in the cytosol. Glucose-1-phosphate adenylyltransferase (EC 2.7.7.27), encoded by WP_072514408.1 or WP_072514409.1 or WP_072514920.1.
- ADPglucose -> ADP + Glycogen + H+ in the cytosol. Glycogen synthase (ADPGlc) (EC 2.4.1.21), encoded by WP_072514407.1.
- Glycogen + Phosphate -> D-Glucose 1-phosphate in the cytosol. Glycogen phosphorylase, encoded by WP_072513783.1.

Genes: WP_072514525.1, WP_072514411.1, WP_072514064.1, WP_072513784.1, WP_072513840.1, WP_072514674.1, WP_072514153.1, WP_072514413.1, WP_072513783.1, WP_072514407.1, WP_072514408.1, WP_072514409.1, WP_072514920.1, WP_072513936.1, WP_072514282.1, WP_072515037.1, WP_072513862.1, WP_072513968.1, WP_072513963.1, WP_072514412.1, WP_072513957.1, WP_072514135.1, WP_072515163.1, WP_083430895.1, WP_072513839.1